IMP biosynthesis via salvage pathway in Shewanella halifaxensis HAW-EB4

Class: Purine metabolism. Proteins placed by automatic annotation (unreviewed entries).

Sub-pathway: IMP from hypoxanthine
Step 1 of 1: hypoxanthine phosphoribosyltransferase (EC 2.4.2.8). Genes: Shal_0745 (B0TTH7)
  GMP + diphosphate = guanine + 5-phospho-alpha-D-ribose 1-diphosphate [RHEA:25424]
  IMP + diphosphate = hypoxanthine + 5-phospho-alpha-D-ribose 1-diphosphate [RHEA:17973]

Sub-pathway: IMP from inosine
Step 1 of 1: inosine kinase (EC 2.7.1.73). Genes: gsk (Shal_1600, B0TP09)
  inosine + ATP = IMP + ADP + H(+) [RHEA:21140]
  guanosine + ATP = GMP + ADP + H(+) [RHEA:27710]
